EMBL GEMs Clostridium fallax DSM 2631: Amino Acid Metabolism
Organism: Clostridium fallax DSM 2631
5 reactions and 3 genes.
The model file names no subsystems; reactions are grouped by the subsystem or pathway that their identifiers have in BiGG, VMH, KEGG or MetaCyc, so a group may be only a fragment of its pathway.

reaction | equation | compartment | EC | gene rule | PMID
L-alanine dehydrogenase | L-Alanine + H2O + NAD+ → H+ + NADH + Ammonium + Pyruvate | cytosol | 1.4.1.1 | WP_072897871.1 | -
Phenylacetate-CoA ligase (hydroxyphenylacetate) | ATP + CoA + 4-Hydroxyphenylacetate → AMP + Diphosphate + 4 Hydroxyphenylacetyl CoA C29H42N7O18P3S | cytosol | 6.2.1.- | WP_072897791.1 | -
Phenylacetate-CoA ligase (indoleacetate) | ATP + CoA + Indole 3 acetate → AMP + Diphosphate + S-2-(indol-3-yl)acetyl-CoA | cytosol | - | WP_072897791.1 | -
Pyridoxal-5-phosphate synthase | Glyceraldehyde 3-phosphate + L-Glutamine + Alpha-D-Ribose 5-phosphate → L-Glutamate + H+ + 3 H2O + Phosphate + Pyridoxal 5'-phosphate | cytosol | - | - | -
Ornithine transacetylase | N2-Acetyl-L-ornithine + L-Glutamate ⇌ N-Acetyl-L-glutamate + Ornithine | cytosol | 2.3.1.35 | WP_072893023.1 | -